L-kynurenine degradation in Sphingomonas jatrophae

Class: Amino-acid degradation. Proteins placed by automatic annotation (unreviewed entries).

Sub-pathway: L-alanine and anthranilate from L-kynurenine
Step 1 of 1: kynureninase (EC 3.7.1.3). Genes: SAMN05192580_2822 (A0A1I6LJN4)
  3-hydroxy-L-kynurenine + H2O = 3-hydroxyanthranilate + L-alanine + H(+) [RHEA:25143]
  L-kynurenine + H2O = anthranilate + L-alanine + H(+) [RHEA:16813]
